FMN biosynthesis in Thermoactinomyces daqus

Class: Cofactor biosynthesis. Proteins placed by automatic annotation (unreviewed entries).

Sub-pathway: FMN from riboflavin (ATP route)
Step 1 of 1: riboflavin kinase (EC 2.7.1.26); FAD synthase (EC 2.7.7.2). Genes: ribF (H1164_05220, A0A7W1X944)
  riboflavin + ATP = FMN + ADP + H(+) [RHEA:14357]
  FMN + ATP + H(+) = FAD + diphosphate [RHEA:17237]
